L-serine biosynthesis in Ramlibacter henchirensis

Class: Amino-acid biosynthesis. Proteins placed by automatic annotation (unreviewed entries).

Sub-pathway: L-serine from 3-phospho-D-glycerate
Step 1 of 3: phosphoglycerate dehydrogenase (EC 1.1.1.95); 2-oxoglutarate reductase (EC 1.1.1.399). Genes: EZ313_14155 (A0A4Z0BSY2)
  (2R)-3-phosphoglycerate + NAD(+) = 3-phosphooxypyruvate + NADH + H(+) [RHEA:12641]
  (R)-2-hydroxyglutarate + NAD(+) = 2-oxoglutarate + NADH + H(+) [RHEA:49612]
Step 2 of 3: phosphoserine transaminase (EC 2.6.1.52). Genes: serC (EZ313_14160, A0A4Z0BSY0)
  O-phospho-L-serine + 2-oxoglutarate = 3-phosphooxypyruvate + L-glutamate [RHEA:14329]
  4-(phosphooxy)-L-threonine + 2-oxoglutarate = (R)-3-hydroxy-2-oxo-4-phosphooxybutanoate + L-glutamate [RHEA:16573]
Step 3 of 3: phosphoserine phosphatase (EC 3.1.3.3). Genes: serB (EZ313_22760, A0A4Z0BJ76)
  O-phospho-D-serine + H2O = D-serine + phosphate [RHEA:24873]
  O-phospho-L-serine + H2O = L-serine + phosphate [RHEA:21208]
